EMBL GEMs Rheinheimera salexigens KH87: Alanine and Aspartate Metabolism
Organism: Rheinheimera salexigens KH87
7 reactions and 9 genes.
The model file names no subsystems; reactions are grouped by the subsystem or pathway that their identifiers have in BiGG, VMH, KEGG or MetaCyc, so a group may be only a fragment of its pathway.

1. Alanine racemase (ALAR), EC 5.1.1.1
   L-Alanine ⇌ D-Alanine  (cytosol)
   Genes: WP_070050290.1

2. L-alanine transaminase (ALATA_L), EC 2.6.1.2
   2-Oxoglutarate + L-Alanine ⇌ L-Glutamate + Pyruvate  (cytosol)
   Genes: WP_070049338.1

3. Aspartate transaminase (ASPTA), EC 2.6.1.1
   2-Oxoglutarate + L-Aspartate ⇌ L-Glutamate + Oxaloacetate  (cytosol)
   Genes: WP_070048818.1

4. L-asparaginase (ASNNpp), EC 3.5.1.38
   L-Asparagine + H2O → L-Aspartate + Ammonium  (periplasm)
   Genes: WP_070049170.1

5. L-asparaginase (ASNN), EC 3.5.1.38
   L-Asparagine + H2O → L-Aspartate + Ammonium  (cytosol)
   Genes: WP_070049170.1 or WP_070049399.1

6. Asparagine synthase (glutamine-hydrolysing) (ASNS1), EC 6.3.5.4
   L-Aspartate + ATP + L-Glutamine + H2O → AMP + L-Asparagine + L-Glutamate + H+ + Diphosphate  (cytosol)
   Genes: WP_070048789.1 or WP_070049069.1 or WP_070049539.1

7. L-aspartate oxidase (ASPO1), EC 1.4.3.2
   L-Aspartate + H2O + O2 → Hydrogen peroxide + Ammonium + Oxaloacetate  (cytosol)
   Genes: WP_070048683.1